A KEGG organism pathway
Organism: Streptomyces spectabilis (Prokaryotes > Bacteria > Actinomycetota > Streptomyces)
Derived from the reference map by orthology, which does not show that the pathway is active here.

Reaction sequence 1
Step 1: Sulfate <=> Adenylyl sulfate. ATP + Sulfate <=> Diphosphate + Adenylyl sulfate (R00529, EC 2.7.7.4). Catalysed by sulfate adenylyltransferase subunit 1: CP982_32110; sulfate adenylyltransferase subunit 2: cysD (CP982_32115).
Step 2: Adenylyl sulfate => 3'-Phosphoadenylyl sulfate. ATP + Adenylyl sulfate <=> ADP + 3'-Phosphoadenylyl sulfate (R00509, EC 2.7.1.25). Catalysed by adenylylsulfate kinase: cysC (CP982_32120).
Step 3: 3'-Phosphoadenylyl sulfate => Sulfite. Thioredoxin + 3'-Phosphoadenylyl sulfate <=> Thioredoxin disulfide + Sulfite + Adenosine 3',5'-bisphosphate (R02021, EC 1.8.4.8). Catalysed by phosphoadenosine phosphosulfate reductase: CP982_32125.
Step 4: Sulfite <=> Hydrogen sulfide. Hydrogen sulfide + 6 Oxidized ferredoxin + 3 H2O <=> Sulfite + 6 Reduced ferredoxin + 6 H+ (R00859, EC 1.8.7.1). Catalysed by sulfite reductase (ferredoxin): CP982_32135.

Further reactions
  O-Acetyl-L-serine + Hydrogen sulfide => L-Cysteine. O-Acetyl-L-serine + Hydrogen sulfide <=> L-Cysteine + Acetate (R00897, EC 2.5.1.47). Catalysed by cysteine synthase: CP982_38045.
  Thiosulfate => Tetrathionate. 2 Thiosulfate + Decylubiquinone <=> Tetrathionate + Decylubiquinol (R07177, EC 1.8.5.2). Catalysed by thiosulfate dehydrogenase (quinone) large subunit: CP982_23105, CP982_25630, CP982_40110.
  O-Succinyl-L-homoserine + Hydrogen sulfide => Succinate + L-Homocysteine. O-Succinyl-L-homoserine + Hydrogen sulfide <=> L-Homocysteine + Succinate (R01288, EC 2.5.1.48). Catalysed by cystathionine gamma-synthase: CP982_26570.
  Thiosulfate => Sulfite. Thiosulfate + Cyanide ion <=> Sulfite + Thiocyanate (R01931, EC 2.8.1.1). Catalysed by thiosulfate/3-mercaptopyruvate sulfurtransferase: CP982_20320, CP982_30970.
  Alkanesulfonate => Sulfite. Alkanesulfonate + Reduced FMN + Oxygen <=> Aldehyde + FMN + Sulfite + H2O (R07210, EC 1.14.14.5). Catalysed by alkanesulfonate monooxygenase: CP982_05860, CP982_37405.
  Methanesulfonic acid => Sulfite. Methanesulfonic acid + Reduced FMN + Oxygen <=> FMN + Sulfite + H2O + Formaldehyde (R10206, EC 1.14.14.34, 1.14.14.5). Catalysed by alkanesulfonate monooxygenase: CP982_05860, CP982_37405.

Other genes on the map
  CP982_32105: aliphatic sulfonate ABC transporter substrate-binding protein [K15553]
  CP982_37410: ABC transporter substrate-binding protein [K15553]
  CP982_32095: ABC transporter permease [K15554]
  CP982_37420: ABC transporter permease [K15554]
  CP982_32100: ABC transporter ATP-binding protein [K15555; EC 7.6.2.14]
  CP982_37415: ABC transporter ATP-binding protein [K15555; EC 7.6.2.14]

The pathway described above: Sulfur metabolism - Streptomyces spectabilis
KEGG pathway sspb00920
Class: Metabolism > Energy metabolism

Modules complete in this genome
  Assimilatory sulfate reduction, sulfate => H2S (M00176)
